# RNA degradation - Pseudomonas salmasensis
KEGG pathway psam03018
Organism: Pseudomonas salmasensis (Prokaryotes > Bacteria > other Gammaproteobacteria > Pseudomonas)
Projected from a reference pathway through KEGG orthologs, so not all of it need apply to this organism.
Only part of this genome's gene assignments is listed here.
Class: Genetic Information Processing > Folding, sorting and degradation

The correct processing, quality control and turnover of cellular RNA molecules are critical to many aspects in the expression of genetic information. In eukaryotes, two major pathways of mRNA decay exist and both pathways are initiated by poly(A) shortening of the mRNA. In the 5' to 3' pathway, this is followed by decapping which then permits the 5' to 3' exonucleolytic degradation of transcripts. In the 3' to 5' pathway, the exosome, a large multisubunit complex, plays a key role. The exosome exists in archaeal cells, too. In bacteria, endoribonuclease E, a key enzyme involved in RNA decay and processing, organizes a protein complex called degradosome. RNase E or R interacts with the phosphate-dependent exoribonuclease polynucleotide phosphorylase, DEAD-box helicases, and additional factors in the RNA-degrading complex.

Genes:
* ppk1 (HU731_014885): polyphosphate kinase 1 [K00937; EC 2.7.4.1]
* pnp (HU731_011425): polyribonucleotide nucleotidyltransferase [K00962; EC 2.7.7.8]
* HU731_011380: polynucleotide adenylyltransferase PcnB [K00970; EC 2.7.7.19]
* eno (HU731_022420): phosphopyruvate hydratase [K01689; EC 4.2.1.11]
* rho (HU731_014825): transcription termination factor Rho [K03628]
* recQ (HU731_007420): DNA helicase RecQ [K03654; EC 5.6.2.4]
* HU731_017465: RecQ family ATP-dependent DNA helicase [K03654; EC 5.6.2.4]
* hfq (HU731_018615): host factor-I protein [K03666]
* rhlB (HU731_021095): ATP-dependent RNA helicase RhlB [K03732; EC 5.6.2.7]
* dnaK (HU731_011535): molecular chaperone DnaK [K04043]
* groL (HU731_010145): chaperonin GroEL [K04077; EC 5.6.1.7]
* HU731_024580: DEAD/DEAH box helicase [K05592; EC 5.6.2.7]
* rne (HU731_008680): ribonuclease E [K08300; EC 3.1.26.12]
* HU731_011955: DEAD/DEAH box helicase [K11927; EC 5.6.2.7]
* HU731_013745: DEAD/DEAH box helicase [K11927; EC 5.6.2.7]
* rnr (HU731_018670): ribonuclease R [K12573; EC 3.1.13.1]
